Organism: Setaria viridis
Source: MapMan bin assignment (PLAZA 5.0)

Genes assigned to this bin (1):
- LOC117858850 (ATP-dependent DNA helicase Q-like 4A)

MapMan bin: Cell cycle organisation > mitosis and meiosis > meiotic recombination > meiotic crossover > RTR Holliday junction dissolution complex > helicase component RecQ4A
Identifier: 13.3.5.5.3.1
Parent bin: Cell cycle organisation > mitosis and meiosis > meiotic recombination > meiotic crossover > RTR Holliday junction dissolution complex
